Reactions with no subsystem in Peptostreptococcus sp. MV1 (metagenomic species pangenome msp_1063c) (part 2 of 2)
Subsystem of Gut microbiome atlas model msp_1063c, a genome-scale metabolic model of Peptostreptococcus sp. MV1 (metagenomic species pangenome msp_1063c). It holds 339 reactions.

- H2O + 5'-Ribonucleotide -> Phosphate + H+ + Ribonucleoside in the cytosol. 5'-ribonucleotide phosphohydrolase (EC 3.1.3.5), no gene assigned.
- H2O2 + 2 Cl- + 2 RH <-> 2 H2O + 2 RCl in the cytosol. Chloride:hydrogen-peroxide oxidoreductase (EC 1.11.1.10), no gene assigned.
- H2O2 + Cl- + RH <-> 2 H2O + RCl in the cytosol. chloride:hydrogen-peroxide oxidoreductase (EC 1.11.1.10), no gene assigned.
- H2O + Acyl-CoA -> CoA + Carboxylic acid + H+ in the cytosol. Acyl-CoA hydrolase (EC 3.1.2.18, 3.1.2.19, 3.1.2.20), no gene assigned.
- 2 S-Adenosyl-L-methionine + S + Dethiobiotin -> 2 L-Methionine + BIOT + 2 5'-Deoxyadenosine in the cytosol. Dethiobiotin:sulfur sulfurtransferase (EC 2.8.1.6), no gene assigned.
- S-Adenosyl-L-methionine + Dihydroflavodoxin + [Formate C-acetyltransferase]-glycine <-> L-Methionine + 5'-Deoxyadenosine + Flavodoxin semiquinone + [Formate C-acetyltransferase]-glycin-2-yl radical in the cytosol. Formate acetyltransferase-glycine (EC 1.97.1.4), no gene assigned.
- H2O + L-Methionine + trdox <-> trdrd + L-Methionine (S)-S-oxide in the cytosol. L-methionine:thioredoxin-disulfide S-oxidoreductase (EC 1.8.4.11, 1.8.4.13), no gene assigned.
- H2S2O3 + O-Acetyl-L-serine + trdrd -> Acetate + Sulfite + L-Cysteine + trdox in the cytosol. cysteine synthase (Thiosulfate) (EC 4.2.99.8, 2.5.1.47, 2.5.1.49), no gene assigned.
- H2O + trdox + Peptide-L-methionine <-> trdrd + Peptide-L-methionine (S)-S-oxide in the cytosol. peptide-L-methionine:thioredoxin-disulfide S-oxidoreductase (EC 1.8.4.11), no gene assigned.
- trdrd + Ribonucleoside diphosphate -> H2O + 2'-Deoxyribonucleoside diphosphate + trdox in the cytosol. 2'-Deoxyribonucleoside diphosphate:oxidized-thioredoxin (EC 1.17.4.1), no gene assigned.
- H2O + trdox + Peptide-L-methionine <-> trdrd + Peptide-L-methionine (R)-S-oxide in the cytosol. peptide-methionine:thioredoxin-disulfide S-oxidoreductase (EC 1.8.4.12), no gene assigned.
- Ribonucleoside triphosphate + trdrd -> H2O + 2'-Deoxyribonucleoside triphosphate + trdox in the cytosol. 2'-Deoxyribonucleoside triphosphate:oxydized-thioredoxin (EC 1.17.4.2), no gene assigned.
- Phosphate + 2 H+ + BET + trdrd -> H2O + Acetylphosphate + (CH3)3N + trdox in the cytosol. acetyl-phosphate trimethylamine:thioredoxin disulfide (EC 1.21.4.4), no gene assigned.
- 2 H2O + Lecithin -> 2 Carboxylic acid + 2 H+ + Glycerophosphocholine in the cytosol. 2-Lysophosphatidylcholine acylhydrolase (EC 3.1.1.5), no gene assigned.
- O2 + (S)-2-Hydroxyacid -> H2O2 + 2-Oxo acid in the cytosol. (S)-2-Hydroxy-acid:oxygen 2-oxidoreductase (EC 1.1.3.15), no gene assigned.
- NADH + NH3 + 2-Oxo acid -> H2O + NAD + alpha-Amino acid in the cytosol. rxn05778 (EC 1.4.1.1, 1.4.1.2, 1.4.1.3, 1.4.1.4, 1.4.1.5, 1.4.1.7, 1.4.1.8, 1.4.1.9, 1.4.1.10, 1.4.1.12, 1.4.1.15, 1.4.1.19, 1.4.1.20), no gene assigned.
- NADPH + NH3 + 2-Oxo acid -> H2O + NADP + alpha-Amino acid in the cytosol. rxn05779 (EC 1.4.1.1, 1.4.1.2, 1.4.1.3, 1.4.1.4, 1.4.1.5, 1.4.1.7, 1.4.1.8, 1.4.1.9, 1.4.1.10, 1.4.1.12, 1.4.1.15, 1.4.1.19, 1.4.1.20), no gene assigned.
- H2O + Triglyceride -> Carboxylic acid + H+ + 1,2-Diacyl-sn-glycerol in the cytosol. triacylglycerol acylhydrolase (EC 3.1.1.3, 3.1.1.34, 3.1.1.79), no gene assigned.
- H2O + 1,2-Diacyl-sn-glycerol -> Carboxylic acid + H+ + 2-Glyceride in the cytosol. 1,2-Diacyl-sn-glycerol acylhydrolase (EC 3.1.1.3), no gene assigned.
- NADH + H+ + trans-2,3-Dehydroacyl-[acyl-carrier protein] -> NAD + Acyl-[acyl-carrier protein] in the cytosol. acyl-[acyl-carrier-protein]:NAD+ oxidoreductase (EC 1.3.1.9), no gene assigned.
- NADH + H+ + Q -> NAD + QH2 in the cytosol. NADH:ubiquinone oxidoreductase (EC 1.6.5.3), no gene assigned.
- H2O + Protein tyrosine phosphate -> Phosphate + H+ + Protein tyrosine in the cytosol. Protein-tyrosine-phosphate phosphohydrolase (EC 3.1.3.48), no gene assigned.
- S-Adenosyl-L-methionine + Protein glutamate -> S-Adenosyl-homocysteine + Protein glutamate methyl ester in the cytosol. S-Adenosyl-L-methionine:protein-L-glutamate O-methyltransferase (EC 2.1.1.80), no gene assigned.
- S-Adenosyl-L-methionine + DNA adenine -> S-Adenosyl-homocysteine + H+ + DNA 6-methylaminopurine in the cytosol. rxn06285 (EC 2.1.1.72), no gene assigned.
- tRNA uridine -> tRNA pseudouridine in the cytosol. tRNA-uridine uracilmutase (EC 5.4.99.12), no gene assigned.
- H2O2 + Donor <-> 2 H2O + Oxidized donor in the cytosol. donor:hydrogen-peroxide oxidoreductase (EC 1.11.1.7, 1.11.1.16), no gene assigned.
- Base Q + tRNA guanine -> H+ + Guanine + tRNA queuine in the cytosol. tRNA-guanine:queuine tRNA-ribosyltransferase (EC 2.4.2.29), no gene assigned.
- H2O + Monoamide of a dicarboxylic acid -> NH3 + Dicarboxylate in the cytosol. Monoamide of a dicarboxylic acid amidohydrolase (EC 3.5.1.3), no gene assigned.
- H2O + (S)-2-Haloacid <-> 2 H+ + Halide + (R)-2-Hydroxyacid in the cytosol. (S)-2-haloacid halidohydrolase (EC 3.8.1.2, 3.8.1.10), no gene assigned.
- H2O + S-(2-Hydroxyacyl)glutathione -> GSH + 2-Hydroxy carboxylate in the cytosol. S-(2-Hydroxyacyl)glutathione hydrolase (EC 3.1.2.6), no gene assigned.
- 2 GSH + 2 H+ + Arsenate <-> H2O + Oxidized glutathione + Arsenite in the cytosol. arsenate reductase (EC 1.20.4.1), no gene assigned.
- H2O + N-Substituted aminoacyl-tRNA -> H+ + tRNA + N-Substituted amino acid in the cytosol. Aminoacyl-tRNA aminoacylhydrolase (EC 3.1.1.29), no gene assigned.
- H2O + DGDG -> Galactose + MGDG in the cytosol. Digalactosyl-diacylglycerol galactohydrolase (EC 3.2.1.22), no gene assigned.
- H2O + Formyl-L-methionyl peptide <-> Formate + H+ + Methionyl peptide in the cytosol. Formyl-L-methionyl peptide amidohydrolase (EC 3.5.1.88), no gene assigned.
- 2 H+ + O2- + Reduced rubredoxin <-> H2O2 + Oxidized rubredoxin in the cytosol. rubredoxin:superoxide oxidoreductase (EC 1.15.1.2), no gene assigned.
- H2O + Amide -> NH3 + Carboxylic acid in the cytosol. rxn07056 (EC 3.5.1.1, 3.5.1.2, 3.5.1.3, 3.5.1.4, 3.5.1.5, 3.5.1.6, 3.5.1.12, 3.5.1.19, 3.5.1.20, 3.5.1.29, 3.5.1.30, 3.5.1.35, 3.5.1.38, 3.5.1.42, 3.5.1.43, 3.5.1.44), no gene assigned.
- NH3 + Amide -> H2O + H+ + Amidines in the cytosol. rxn07059 (EC 3.5.3.5, 3.5.3.6, 3.5.3.9, 3.5.3.12, 3.5.3.13), no gene assigned.
- NADH + H+ + Chinone -> NAD + Quinol in the cytosol. NADH:quinone oxidoreductase (EC 1.6.5.2), no gene assigned.
- 2 GTP <-> 2 PPi + cdiGMP in the cytosol. rxn07846 (EC 4.6.1.-), no gene assigned.
- NADPH + H+ + 3-oxo-cis-dodec-5-enoyl-[acyl-carrier protein] -> NADP + (R)-3-hydroxy-cis-dodec-5-enoyl-[acyl-carrier protein] in the cytosol. 3-oxoacyl-[acyl-carrier-protein] reductase (n-C12:1) (EC 1.1.1.100), no gene assigned.
- NADPH + H+ + 3-oxo-cis-myristol-7-eoyl-[acyl-carrier protein] -> NADP + (R)-3-hydroxy-cis-myristol-7-eoyl-[acyl-carrier protein] in the cytosol. 3-oxoacyl-[acyl-carrier-protein] reductase (n-C14:1) (EC 1.1.1.100), no gene assigned.
- NADPH + H+ + 3-oxo-cis-palm-9-eoyl-[acyl-carrier protein] -> NADP + (R)-3-hydroxy-cis-palm-9-eoyl-[acyl-carrier protein] in the cytosol. 3-oxoacyl-[acyl-carrier-protein] reductase (n-C16:1) (EC 1.1.1.100), no gene assigned.
- NADPH + H+ + 3-Oxooctadecanoyl-[acyl-carrier protein] -> NADP + R-3-Hydroxyoctadecanoyl-acyl-carrierprotein- in the cytosol. 3-oxoacyl-[acyl-carrier-protein] reductase (n-C18:0) (EC 1.1.1.100), no gene assigned.
- NADPH + H+ + 3-oxo-cis-vacc-11-enoyl-[acyl-carrier protein] -> NADP + (R)-3-hydroxy-cis-vacc-11-enoyl-[acyl-carrier protein] in the cytosol. 3-oxoacyl-[acyl-carrier-protein] reductase (n-C18:1) (EC 1.1.1.100), no gene assigned.
- NADPH + H+ + Acetoacetyl-ACP -> NADP + (R)-3-Hydroxyacyl-[acyl-carrier protein] in the cytosol. 3-oxoacyl-[acyl-carrier-protein] reductase (n-C4:0) (EC 1.1.1.100), no gene assigned.
- 2 H2O + 2 H+ + Allantoate -> CO2 + 2 NH3 + Ureidoglycolate in the cytosol. allantoate amidohydrolase (EC 3.5.3.9), no gene assigned.
- H2O + NAD + AIR -> NADH + 2 Formate + 4 H+ + 4-Amino-5-phosphomethyl-2-methylpyrimidine in the cytosol. 4-amino-2-methyl-5-phosphomethylpyrimidine synthetase, no gene assigned.
- S-Adenosyl-L-methionine + S + Dethiobiotin -> L-Methionine + H+ + BIOT + 5'-Deoxyadenosine in the cytosol. Biotin synthase (EC 2.8.1.6), no gene assigned.
- ATP + 1,2-Diacyl-sn-glycerol didodecanoyl -> ADP + 1,2-didodecanoyl-sn-glycerol 3-phosphate in the cytosol. diacylglycerol kinase (n-C12:0) (EC 2.7.1.107), no gene assigned.
- ATP + 1,2-Diacyl-sn-glycerol ditetradecanoyl -> ADP + 1,2-ditetradecanoyl-sn-glycerol 3-phosphate in the cytosol. diacylglycerol kinase (n-C14:0) (EC 2.7.1.107), no gene assigned.
- ATP + 1,2-Diacyl-sn-glycerol ditetradec-7-enoyl -> ADP + 1,2-ditetradec-7-enoyl-sn-glycerol 3-phosphate in the cytosol. diacylglycerol kinase (n-C14:1) (EC 2.7.1.107), no gene assigned.
- ATP + 1,2-Diacyl-sn-glycerol dihexadecanoyl -> ADP + 1,2-dihexadecanoyl-sn-glycerol 3-phosphate in the cytosol. diacylglycerol kinase (n-C16:0) (EC 2.7.1.107), no gene assigned.
- ATP + 1,2-Diacyl-sn-glycerol dihexadec-9-enoyl -> ADP + 1,2-dihexadec-9-enoyl-sn-glycerol 3-phosphate in the cytosol. diacylglycerol kinase (n-C16:1) (EC 2.7.1.107), no gene assigned.
- ATP + 1,2-Diacyl-sn-glycerol dioctadecanoyl -> ADP + 1,2-dioctadecanoyl-sn-glycerol 3-phosphate in the cytosol. diacylglycerol kinase (n-C18:0) (EC 2.7.1.107), no gene assigned.
- ATP + 1,2-Diacyl-sn-glycerol dioctadec-11-enoyl -> ADP + 1,2-dioctadec-11-enoyl-sn-glycerol 3-phosphate in the cytosol. diacylglycerol kinase (n-C18:1) (EC 2.7.1.107), no gene assigned.
- NADH + H+ + trans-3-cis-5-dodecenoyl-[acyl-carrier protein] -> NAD + cis-dodec-5-enoyl-[acyl-carrier protein] in the cytosol. enoyl-[acyl-carrier-protein] reductase (NADH) (n-C12:1) (EC 1.3.1.9), no gene assigned.
- NADH + H+ + trans-3-cis-7-myristoleoyl-[acyl-carrier protein] -> NAD + Tetradecenoyl-ACP in the cytosol. enoyl-[acyl-carrier-protein] reductase (NADH) (n-C14:1) (EC 1.3.1.9), no gene assigned.
- NADH + H+ + trans-3-cis-9-palmitoleoyl-[acyl-carrier protein] -> NAD + Hexadecenoyl-ACP in the cytosol. enoyl-[acyl-carrier-protein] reductase (NADH) (n-C16:1) (EC 1.3.1.9), no gene assigned.
- NADH + H+ + trans-octadec-2-enoyl-[acyl-carrier protein] -> NAD + Octadecanoyl-ACP in the cytosol. enoyl-[acyl-carrier-protein] reductase (NADH) (n-C18:0) (EC 1.3.1.9), no gene assigned.
- NADH + H+ + trans-3-cis-11-vacceoyl-[acyl-carrier protein] -> NAD + Octadecenoyl-ACP in the cytosol. enoyl-[acyl-carrier-protein] reductase (NADH) (n-C18:1) (EC 1.3.1.9), no gene assigned.
- H2O + Glycerophosphoserine -> L-Serine + Glycerol-3-phosphate in the cytosol. Glycerophosphodiester phosphodiesterase (Glycerophosphoserine) (EC 3.1.4.46), no gene assigned.
- ATP + L-Serine + 2,3-Dihydroxybenzoate -> ADP + Phosphate + H+ + 2,3-Dihydroxy-N-benzoyl-L-serine in the cytosol. 2,3-Dihydroxybenzoate:L-serine ligase (EC 6.3.2.14), no gene assigned.
- ATP + L-Serine + 2,3-Dihydroxybenzoate -> PPi + AMP + 2,3-Dihydroxy-N-benzoyl-L-serine in the cytosol. 2,3-Dihydroxybenzoate:L-serine ligase (EC 6.3.2.14), no gene assigned.
- H2O + 1-Acyl-sn-glycero-3-phosphoethanolamine dodecanoyl -> H+ + Glycerophosphoethanolamine + ddca in the cytosol. Lysophospholipase L1 (2-acylglycerophosphoethanolamine, n-C12:0) (periplasm) (EC 3.1.1.5), no gene assigned.
- H2O + 1-Acyl-sn-glycero-3-phosphoethanolamine tetradecanoyl -> H+ + Glycerophosphoethanolamine + Myristic acid in the cytosol. Lysophospholipase L1 (2-acylglycerophosphoethanolamine, n-C14:0) (periplasm) (EC 3.1.1.5), no gene assigned.
- H2O + 1-Acyl-sn-glycero-3-phosphoethanolamine tetradec-7-enoyl -> H+ + Glycerophosphoethanolamine + tetradecenoate in the cytosol. Lysophospholipase L1 (2-acylglycerophosphoethanolamine, n-C14:1) (periplasm) (EC 3.1.1.5), no gene assigned.
- H2O + 1-Acyl-sn-glycero-3-phosphoethanolamine hexadecanoyl -> H+ + Palmitate + Glycerophosphoethanolamine in the cytosol. Lysophospholipase L1 (2-acylglycerophosphoethanolamine, n-C16:0) (periplasm) (EC 3.1.1.5), no gene assigned.
- H2O + 1-Acyl-sn-glycero-3-phosphoethanolamine hexadec-9-enoyl -> H+ + Glycerophosphoethanolamine + hexadecenoate in the cytosol. Lysophospholipase L1 (2-acylglycerophosphoethanolamine, n-C16:1) (periplasm) (EC 3.1.1.5), no gene assigned.
- H2O + H+ + L-2-Lysophosphatidylethanolamine -> Glycerophosphoethanolamine + ocdca in the cytosol. Lysophospholipase L1 (2-acylglycerophosphoethanolamine, n-C18:0) (periplasm) (EC 3.1.1.5), no gene assigned.
- H2O + L-2-Lysophosphatidylethanolamine -> H+ + Glycerophosphoethanolamine + octadecenoate in the cytosol. Lysophospholipase L1 (2-acylglycerophosphoethanolamine, n-C18:1) (periplasm) (EC 3.1.1.5), no gene assigned.
- H2O + 1-Acyl-sn-glycero-3-phosphoglycerol dodecanoyl -> H+ + ddca + Glycerophosphoglycerol in the cytosol. Lysophospholipase L1 (2-acylglycerophosphoglycerol, n-C12:0) (periplasm) (EC 3.1.1.5), no gene assigned.
- H2O + Glycerophosphoglycerol -> Glycerol-3-phosphate + Glycerol in the cytosol. Glycerophosphodiester phosphodiesterase (Glycerophosphoglycerol) (EC 3.1.4.46), no gene assigned.
- H2O + 1-Acyl-sn-glycero-3-phosphoglycerol tetradecanoyl -> H+ + Glycerophosphoglycerol + Myristic acid in the cytosol. Lysophospholipase L1 (2-acylglycerophosphoglycerol, n-C14:0) (periplasm) (EC 3.1.1.5), no gene assigned.
- H2O + 1-Acyl-sn-glycero-3-phosphoglycerol tetradec-7-enoyl -> H+ + Glycerophosphoglycerol + tetradecenoate in the cytosol. Lysophospholipase L1 (2-acylglycerophosphoglycerol, n-C14:1) (periplasm) (EC 3.1.1.5), no gene assigned.
- H2O + 1-Acyl-sn-glycero-3-phosphoglycerol hexadecanoyl -> H+ + Palmitate + Glycerophosphoglycerol in the cytosol. Lysophospholipase L1 (2-acylglycerophosphoglycerol, n-C16:0) (periplasm) (EC 3.1.1.5), no gene assigned.
- H2O + 1-Acyl-sn-glycero-3-phosphoglycerol hexadec-9-enoyl -> H+ + Glycerophosphoglycerol + hexadecenoate in the cytosol. Lysophospholipase L1 (2-acylglycerophosphoglycerol, n-C16:1) (periplasm) (EC 3.1.1.5), no gene assigned.
- H2O + 1-Acyl-sn-glycero-3-phosphoglycerol octadecanoyl -> H+ + ocdca + Glycerophosphoglycerol in the cytosol. Lysophospholipase L1 (2-acylglycerophosphoglycerol, n-C18:0) (periplasm) (EC 3.1.1.5), no gene assigned.
- H2O + 1-Acyl-sn-glycero-3-phosphoglycerol octadec-11-enoyl -> H+ + Glycerophosphoglycerol + octadecenoate in the cytosol. Lysophospholipase L1 (2-acylglycerophosphoglycerol, n-C18:1) (periplasm) (EC 3.1.1.5), no gene assigned.
- H2O + 2-dodecanoyl-sn-glycerol 3-phosphate -> H+ + Glycerol-3-phosphate + ddca in the cytosol. Lysophospholipase L2 (2-acylglycerophosphotidate, n-C12:0) (EC 3.1.1.5), no gene assigned.
- H2O + 2-tetradecanoyl-sn-glycerol 3-phosphate -> H+ + Glycerol-3-phosphate + Myristic acid in the cytosol. Lysophospholipase L2 (2-acylglycerophosphotidate, n-C14:0) (EC 3.1.1.5), no gene assigned.
- H2O + 2-tetradec-7-enoyl-sn-glycerol 3-phosphate -> H+ + Glycerol-3-phosphate + tetradecenoate in the cytosol. Lysophospholipase L2 (2-acylglycerophosphotidate, n-C14:1) (EC 3.1.1.5), no gene assigned.
- H2O + 2-hexadecanoyl-sn-glycerol 3-phosphate -> H+ + Glycerol-3-phosphate + Palmitate in the cytosol. Lysophospholipase L2 (2-acylglycerophosphotidate, n-C16:0) (EC 3.1.1.5), no gene assigned.
- H2O + 2-hexadec-9-enoyl-sn-glycerol 3-phosphate -> H+ + Glycerol-3-phosphate + hexadecenoate in the cytosol. Lysophospholipase L2 (2-acylglycerophosphotidate, n-C16:1) (EC 3.1.1.5), no gene assigned.
- H2O + 2-octadecanoyl-sn-glycerol 3-phosphate -> H+ + Glycerol-3-phosphate + ocdca in the cytosol. Lysophospholipase L2 (2-acylglycerophosphotidate, n-C18:0) (EC 3.1.1.5), no gene assigned.
- H2O + 2-octadec-11-enoyl-sn-glycerol 3-phosphate -> H+ + Glycerol-3-phosphate + octadecenoate in the cytosol. Lysophospholipase L2 (2-acylglycerophosphotidate, n-C18:1) (EC 3.1.1.5), no gene assigned.
- H2O + 2-Acyl-sn-glycero-3-phosphoethanolamine dodecanoyl -> H+ + Glycerophosphoethanolamine + ddca in the cytosol. Lysophospholipase L2 (2-acylglycerophosphoethanolamine, n-C12:0) (EC 3.1.1.5), no gene assigned.
- H2O + 2-Acyl-sn-glycero-3-phosphoethanolamine tetradecanoyl -> H+ + Glycerophosphoethanolamine + Myristic acid in the cytosol. Lysophospholipase L2 (2-acylglycerophosphoethanolamine, n-C14:0) (EC 3.1.1.5), no gene assigned.
- H2O + 2-Acyl-sn-glycero-3-phosphoethanolamine tetradec-7-enoyl -> H+ + Glycerophosphoethanolamine + tetradecenoate in the cytosol. Lysophospholipase L2 (2-acylglycerophosphoethanolamine, n-C14:1) (EC 3.1.1.5), no gene assigned.
- H2O + 2-Acyl-sn-glycero-3-phosphoethanolamine (n-C16:0) -> H+ + Palmitate + Glycerophosphoethanolamine in the cytosol. Lysophospholipase L2 (2-acylglycerophosphoethanolamine, n-C16:0) (EC 3.1.1.5), no gene assigned.
- H2O + 2-Acyl-sn-glycero-3-phosphoethanolamine hexadec-9-enoyl -> H+ + Glycerophosphoethanolamine + hexadecenoate in the cytosol. Lysophospholipase L2 (2-acylglycerophosphoethanolamine, n-C16:1) (EC 3.1.1.5), no gene assigned.
- H2O + 2-Acyl-sn-glycero-3-phosphoethanolamine (n-C18:0) -> H+ + Glycerophosphoethanolamine + ocdca in the cytosol. Lysophospholipase L2 (2-acylglycerophosphoethanolamine, n-C18:0) (EC 3.1.1.5), no gene assigned.
- H2O + 2-Acyl-sn-glycero-3-phosphoethanolamine octadec-11-enoyl -> H+ + Glycerophosphoethanolamine + octadecenoate in the cytosol. Lysophospholipase L2 (2-acylglycerophosphoethanolamine, n-C18:1) (EC 3.1.1.5), no gene assigned.
- H2O + 2-Acyl-sn-glycero-3-phosphoglycerol dodecanoyl -> H+ + ddca + Glycerophosphoglycerol in the cytosol. Lysophospholipase L2 (2-acylglycerophosphoglycerol, n-C12:0) (EC 3.1.1.5), no gene assigned.
- H2O + 2-Acyl-sn-glycero-3-phosphoglycerol tetradecanoyl -> H+ + Glycerophosphoglycerol + Myristic acid in the cytosol. Lysophospholipase L2 (2-acylglycerophosphoglycerol, n-C14:0) (EC 3.1.1.5), no gene assigned.
- H2O + 2-Acyl-sn-glycero-3-phosphoglycerol tetradec-7-enoyl -> H+ + Glycerophosphoglycerol + tetradecenoate in the cytosol. Lysophospholipase L2 (2-acylglycerophosphoglycerol, n-C14:1) (EC 3.1.1.5), no gene assigned.
- H2O + 2-Acyl-sn-glycero-3-phosphoglycerol hexadecanoyl -> H+ + Palmitate + Glycerophosphoglycerol in the cytosol. Lysophospholipase L2 (2-acylglycerophosphoglycerol, n-C16:0) (EC 3.1.1.5), no gene assigned.
- H2O + 2-Acyl-sn-glycero-3-phosphoglycerol hexadec-9-enoyl -> H+ + Glycerophosphoglycerol + hexadecenoate in the cytosol. Lysophospholipase L2 (2-acylglycerophosphoglycerol, n-C16:1) (EC 3.1.1.5), no gene assigned.
- H2O + 2-Acyl-sn-glycero-3-phosphoglycerol octadecanoyl -> H+ + ocdca + Glycerophosphoglycerol in the cytosol. Lysophospholipase L2 (2-acylglycerophosphoglycerol, n-C18:0) (EC 3.1.1.5), no gene assigned.
- H2O + 2-Acyl-sn-glycero-3-phosphoglycerol octadec-11-enoyl -> H+ + Glycerophosphoglycerol + octadecenoate in the cytosol. Lysophospholipase L2 (2-acylglycerophosphoglycerol, n-C18:1) (EC 3.1.1.5), no gene assigned.
- ATP + L-Lysine + H+ + tRNA(Lys) -> PPi + AMP + L-Lysine-tRNA (Lys) in the cytosol. Lysyl-tRNA synthetase (EC 6.1.1.6), no gene assigned.
- H2O + two disacharide linked murein units, pentapeptide crosslinked tetrapeptide (A2pm->D-ala) (middle of chain) <-> Ala-Ala + two disacharide linked murein units, tripeptide crosslinked tetrapeptide (A2pm->D-ala) (middle of chain) in the cytosol. murein L,D-carboxypeptidase (murein5px4p) (periplasm) (EC 3.4.17.13), no gene assigned.
- H2O + two linked disacharide pentapeptide murein units (uncrosslinked, middle of chain) <-> Ala-Ala + two linked disacharide pentapeptide and tripeptide murein units (uncrosslinked, middle of chain) in the cytosol. murein L,D-carboxypeptidase (murein5p5p) (periplasm) (EC 3.4.17.13), no gene assigned.
- H2O + dIMP -> Phosphate + H+ + Deoxyinosine in the cytosol. 5'-nucleotidase (dIMP) (EC 3.1.3.5), no gene assigned.
- 2 H+ + phosphatidylserine didodecanoyl <-> CO2 + phosphatidylethanolamine didodecanoyl in the cytosol. Phosphatidylserine decarboxylase (n-C12:0) (EC 4.1.1.65), no gene assigned.
- 2 H+ + phosphatidylserine ditetradecanoyl <-> CO2 + phosphatidylethanolamine ditetradecanoyl in the cytosol. Phosphatidylserine decarboxylase (n-C14:0) (EC 4.1.1.65), no gene assigned.
- 2 H+ + phosphatidylserine ditetradec-7-enoyl <-> CO2 + phosphatidylethanolamine ditetradec-7-enoyl in the cytosol. Phosphatidylserine decarboxylase (n-C14:1) (EC 4.1.1.65), no gene assigned.
- 2 H+ + phosphatidylserine dihexadecanoyl <-> CO2 + phosphatidylethanolamine dihexadecanoyl in the cytosol. Phosphatidylserine decarboxylase (n-C16:0) (EC 4.1.1.65), no gene assigned.
- 2 H+ + phosphatidylserine dihexadec-9-enoyl <-> CO2 + phosphatidylethanolamine dihexadec-9enoyl in the cytosol. Phosphatidylserine decarboxylase (n-C16:1) (EC 4.1.1.65), no gene assigned.
- 2 H+ + phosphatidylserine dioctadecanoyl <-> CO2 + phosphatidylethanolamine dioctadecanoyl in the cytosol. Phosphatidylserine decarboxylase (n-C18:0) (EC 4.1.1.65), no gene assigned.
- 2 H+ + phosphatidylserine dioctadec-11-enoyl <-> CO2 + phosphatidylethanolamine dioctadec-11-enoyl in the cytosol. Phosphatidylserine decarboxylase (n-C18:1) (EC 4.1.1.65), no gene assigned.
- H2O + UDP-N-acetylglucosamine -> UMP + N-Acetyl-D-glucosamine1-phosphate in the cytosol. UDP-N-acetyl-D-glucosamine pyrophosphohydrolase (periplasm) (EC 3.6.1.45), no gene assigned.
- H2O + N-Acetyl-D-glucosamine1-phosphate -> Phosphate + H+ + N-Acetyl-D-glucosamine in the cytosol. N-acetyl-D-glucosamine 1-phosphatase (periplasm) (EC 3.1.3.10), no gene assigned.
- H2O + UDP-galactose -> UMP + D-Galactose 1-phosphate in the cytosol. UDPgalactose pyrophosphohydrolase (EC 3.6.1.45), no gene assigned.
- H2O + D-Galactose 1-phosphate -> Phosphate + H+ + Galactose in the cytosol. D-galactose 1-phosphatase (EC 3.1.3.10), no gene assigned.
- H2O + UDPglucuronate -> UMP + D-Glucuronate 1-phosphate in the cytosol. UDP-D-glucuronate pyrophosphohydrolase (periplasm) (EC 3.6.1.45), no gene assigned.
- Amylose <-> Glycogen in the cytosol. 1,4-alpha-glucan branching enzyme (EC 2.4.1.18), no gene assigned.
- Phosphate + H+ + Glycogen <-> Glucose-1-phosphate + glycogen(n-1) in the cytosol. cpd00155 phosphorylase (EC 2.4.1.1), no gene assigned.
- Phosphate + H+ + branching glycogen <-> Glucose-1-phosphate + glycogen(n-1)branch in the cytosol. glycogen phosphorylase (EC 2.4.1.1), no gene assigned.
- ADPglucose + glycogen(n-1) <-> ADP + Glycogen in the cytosol. glycogen synthase (ADPGlc) (EC 2.4.1.21), no gene assigned.
- Glycogen <-> branching glycogen in the cytosol. 1,4-alpha-glucan branching enzyme (glycogen -> bglycogen) (EC 2.4.1.18), no gene assigned.
- NADH + H+ + Ubiquinone-6 -> NAD + Ubiquinol-6 in the cytosol. NADH dehydrogenase, mitochondrial (EC 1.6.99.3), no gene assigned.
- S + Dethiobiotin -> 2 H+ + BIOT in the cytosol. biotin synthase (EC 2.8.1.6), no gene assigned.
- GTP + Mevalonic acid -> GDP + 5-phosphomevalonate in the cytosol. mevalonate kinase (gtp) (EC 2.7.1.36), no gene assigned.
- S-Adenosyl-L-methionine + Cytosine -> S-Adenosyl-homocysteine + H+ + 5-Methylcytosine in the cytosol. cytosine 5-methyltransferase (EC 2.1.1.37), no gene assigned.
- Starch <-> Dextrin in the cytosol. alpha-amylase (EC 3.2.1.1), no gene assigned.
- NAD + GTP -> NADP + GDP in the cytosol. NAD kinase (GTP) (EC 2.7.1.23), no gene assigned.
- NAD + dGTP -> NADP + dGDP in the cytosol. NAD kinase (dGTP) (EC 2.7.1.23), no gene assigned.
- NAD + TTP -> NADP + dTDP in the cytosol. NAD kinase (dTTP) (EC 2.7.1.23), no gene assigned.
- FAD + Choline <-> Betaine aldehyde + FADH2 in the cytosol. choline dehydrogenase (FAD-dependent) (EC 1.1.99.1), no gene assigned.
- H2O + FAD + Betaine aldehyde -> H+ + BET + FADH2 in the cytosol. Choline:(acceptor) 1-oxidoreductase (EC 1.1.99.1), no gene assigned.
- H2O + Pyrroloquinoline-quinone + Betaine aldehyde -> H+ + BET + PQQH2 in the cytosol. Choline 1-oxidoreductase (EC 1.1.99.1), no gene assigned.
- H+ + phosphatidylserine (Ecoli) -> CO2 + Phosphatidylethanolamine (Ecoli) in the cytosol. Phosphatidylserine decarboxylase (Ecoli) (EC 4.1.1.65), no gene assigned.
- 45 CDPglycerol + N-Acetyl-beta-D-mannosaminyl-1,4-N-acetyl-D- glucosaminyldiphosphoundecaprenol -> 45 CMP + Prenol-45n teichoic acid in the cytosol. CDP-glycerol:poly(glycerophosphate) glycerophosphotransferase (EC 2.7.8.12), no gene assigned.
- CO2 + Diisoheptadecanoylphosphatidylethanolamine -> 2 H+ + Diisoheptadecanoylphosphatidylserine in the cytosol. isoheptadecanoyl-phosphatidylserine decarboxylase (EC 4.1.1.65), no gene assigned.
- CO2 + Dianteisoheptadecanoylphosphatidylethanolamine -> 2 H+ + Dianteisoheptadecanoylphosphatidylserine in the cytosol. anteisoheptadecanoyl-phosphatidylserine decarboxylase (EC 4.1.1.65), no gene assigned.
- CO2 + Diisotetradecanoylphosphatidylethanolamine -> 2 H+ + Diisotetradecanoylphosphatidylserine in the cytosol. isotetradecanoyl-phosphatidylserine decarboxylase (EC 4.1.1.65), no gene assigned.
- CO2 + Diisopentadecanoylphosphatidylethanolamine -> 2 H+ + Diisopentadecanoylphosphatidylserine in the cytosol. isopentadecanoyl-phosphatidylserine decarboxylase (EC 4.1.1.65), no gene assigned.
- CO2 + Dianteisopentadecanoylphosphatidylethanolamine -> 2 H+ + Dianteisopentadecanoylphosphatidylserine in the cytosol. anteisopentadecanoyl-phosphatidylserine decarboxylase (EC 4.1.1.65), no gene assigned.
- CO2 + Diisohexadecanoylphosphatidylethanolamine -> 2 H+ + Diisohexadecanoylphosphatidylserine in the cytosol. isohexadecanoyl-phosphatidylserine decarboxylase (EC 4.1.1.65), no gene assigned.
- ATP + 1,2-Diisoheptadecanoyl-sn-glycerol -> ADP + 1,2-diisoheptadecanoyl-sn-glycerol 3-phosphate in the cytosol. isoheptadecanoyl-Diacylglycerol kinase (EC 2.7.1.107), no gene assigned.
- ATP + 1,2-Dianteisoheptadecanoyl-sn-glycerol -> ADP + 1,2-dianteisoheptadecanoyl-sn-glycerol 3-phosphate in the cytosol. anteisoheptadecanoyl-Diacylglycerol kinase (EC 2.7.1.107), no gene assigned.
- ATP + 1,2-Diisotetradecanoyl-sn-glycerol -> ADP + 1,2-diisotetradecanoyl-sn-glycerol 3-phosphate in the cytosol. isotetradecanoyl-Diacylglycerol kinase (EC 2.7.1.107), no gene assigned.
- ATP + 1,2-Diisopentadecanoyl-sn-glycerol -> ADP + 1,2-diisopentadecanoyl-sn-glycerol 3-phosphate in the cytosol. isopentadecanoyl-Diacylglycerol kinase (EC 2.7.1.107), no gene assigned.
- ATP + 1,2-Dianteisopentadecanoyl-sn-glycerol -> ADP + 1,2-dianteisopentadecanoyl-sn-glycerol 3-phosphate in the cytosol. anteisopentadecanoyl-Diacylglycerol kinase (EC 2.7.1.107), no gene assigned.
- ATP + 1,2-Diisohexadecanoyl-sn-glycerol -> ADP + 1,2-diisohexadecanoyl-sn-glycerol 3-phosphate in the cytosol. isohexadecanoyl-Diacylglycerol kinase (EC 2.7.1.107), no gene assigned.
- 24 CDPglycerol + Diglucosyl-1,2 dipalmitoylglycerol -> 24 CMP + Palmitoyllipoteichoic acid (n=24), linked, unsubstituted in the cytosol. palmitoyl-lipoteichoic acid synthesis (n=24), linked, unsubstituted (EC 2.7.8.12), no gene assigned.
- 24 CDPglycerol + Diglucosyl-1,2 dimyristoylglycerol -> 24 CMP + Myristoyllipoteichoic acid (n=24), linked, unsubstituted in the cytosol. myristoyl-lipoteichoic acid synthesis (n=24), linked, unsubstituted (EC 2.7.8.12), no gene assigned.
- 24 CDPglycerol + Diglucosyl-1,2 distearoylglycerol -> 24 CMP + Stearoyllipoteichoic acid (n=24), linked, unsubstituted in the cytosol. stearoyl-lipoteichoic acid synthesis (n=24), linked, unsubstituted (EC 2.7.8.12), no gene assigned.
- 24 CDPglycerol + Diglucosyl-1,2 diisoheptadecanoylglycerol -> 24 CMP + Isoheptadecanoyllipoteichoic acid (n=24), linked, unsubstituted in the cytosol. isoheptadecanoyl-lipoteichoic acid synthesis (n=24), linked, unsubstituted (EC 2.7.8.12), no gene assigned.
- 24 CDPglycerol + Diglucosyl-1,2 dianteisoheptadecanoylglycerol -> 24 CMP + Anteisoheptadecanoyllipoteichoic acid (n=24), linked, unsubstituted in the cytosol. anteisoheptadecanoyl-lipoteichoic acid synthesis (n=24), linked, unsubstituted (EC 2.7.8.12), no gene assigned.
- 24 CDPglycerol + Diglucosyl-1,2 diisotetradecanoylglycerol -> 24 CMP + Isotetradecanoyllipoteichoic acid (n=24), linked, unsubstituted in the cytosol. isotetradecanoyl-lipoteichoic acid synthesis (n=24), linked, unsubstituted (EC 2.7.8.12), no gene assigned.
- 24 CDPglycerol + Diglucosyl-1,2 diisopentadecanoylglycerol -> 24 CMP + Isopentadecanoyllipoteichoic acid (n=24), linked, unsubstituted in the cytosol. isopentadecanoyl-lipoteichoic acid synthesis (n=24), linked, unsubstituted (EC 2.7.8.12), no gene assigned.
- 24 CDPglycerol + Diglucosyl-1,2 dianteisopentadecanoylglycerol -> 24 CMP + Anteisopentadecanoyllipoteichoic acid (n=24), linked, unsubstituted in the cytosol. anteisopentadecanoyl-lipoteichoic acid synthesis (n=24), linked, unsubstituted (EC 2.7.8.12), no gene assigned.
- 24 CDPglycerol + Diglucosyl-1,2 diisohexadecanoylglycerol -> 24 CMP + Isohexadecanoyllipoteichoic acid (n=24), linked, unsubstituted in the cytosol. isohexadecanoyl-lipoteichoic acid synthesis (n=24), linked, unsubstituted (EC 2.7.8.12), no gene assigned.
- Protoporphyrin + Iron(II) mycobactin T <-> Heme + 2 H+ + mycobactin T in the cytosol. Ferrochelatase, no gene assigned.
- Fe2+ + Protoporphyrin <-> Heme + 2 H+ in the cytosol. ferrochelatase, no gene assigned.
- Iron(II) mycobactin T <-> Fe2+ + mycobactin T in the cytosol. Mycobactin Fe transfer, no gene assigned.
- 5-Dehydroquinate -> H2O + 5-Dehydroshikimate in the cytosol. 3-dehydroquinate dehydratase, no gene assigned.
- NADPH + H+ + 5-Dehydroshikimate -> NADP + Shikimate in the cytosol. Shikimate:NADP+ 5-oxidoreductase (EC 1.1.1.25), no gene assigned.
- S-Adenosyl-L-methionine + tRNA uridine -> S-Adenosyl-homocysteine + H+ + tRNA containing thymine in the cytosol. S-Adenosyl-L-methionine:tRNA (uracil-5-)-methyltransferase (EC 2.1.1.35), no gene assigned.
- S-Adenosyl-L-methionine + tRNA guanine -> S-Adenosyl-homocysteine + H+ + tRNA containing N1-methylguanine in the cytosol. S-Adenosyl-L-methionine:tRNA (guanine-N1-)-methyltransferase (EC 2.1.1.31), no gene assigned.
- S-Adenosyl-L-methionine + tRNA guanine -> S-Adenosyl-homocysteine + tRNA containing N7-methylguanine in the cytosol. S-Adenosyl-L-methionine:tRNA (guanine-N7-)-methyltransferase (EC 2.1.1.33), no gene assigned.
- Pyrroloquinoline-quinone + Choline -> Betaine aldehyde + PQQH2 in the cytosol. Choline:(PQQ) 1-oxidoreductase (EC 1.1.99.1), no gene assigned.
- S-Adenosyl-L-methionine + tRNA UpsiC -> S-Adenosyl-homocysteine + H+ + tRNA TpsiC in the cytosol. S-Adenosyl-L-methionine:tRNA (uracil-5-)-methyltransferase (EC 2.1.1.35), no gene assigned.
- H2O + Crotonyl-CoA <-> 3-Hydroxybutyryl-CoA in the cytosol. 3-Hydroxybutyryl-CoA-hydratase, no gene assigned.
- NAD + 3-Hydroxybutyryl-CoA <-> NADH + H+ + Acetoacetyl-CoA in the cytosol. 3-Hydroxybutyryl-CoA-reductase, no gene assigned.
- NADP + H+ + ferrodoxin (reduced form 4:2) <-> NADPH + ferrodoxin (oxidized form 4:2) in the cytosol. ferredoxin-NADP reductase (EC 1.18.1.2), no gene assigned.
- NADH + H+ + methylmenaquinone 7 -> NAD + methymenaquinol 7 in the cytosol. NADH dehydrogenase (methylmenaquinone7 & no proton) (EC 1.6.99.3), no gene assigned.
- L-Proline + Ubiquinone-8 -> H+ + 1-Pyrroline-5-carboxylate + Ubiquinol-8 in the cytosol. proline oxidase (EC 1.5.1.2), no gene assigned.
- 4-Aminobutanal + 1,3-Propanediamine + FADH2 -> H2O + FAD + Spermidine in the cytosol. Spermidine dehydrogenase, no gene assigned.
- 2 Undecaprenyl-diphospho-N-acetylmuramoyl--N-acetylglucosamine-L-ala-D-glu-meso-2-6-diaminopimeloyl-D-ala-D-ala -> 2 H+ + 2 Bactoprenyl diphosphate + two linked disacharide pentapeptide murein units (uncrosslinked, middle of chain) in the cytosol. Peptidoglycan subunit synthesis, no gene assigned.
- ATP + tRNA uridine + C15812 <-> PPi + AMP + C15811 + tRNA containing s2U in the cytosol. [enzyme]-S-sulfanylcysteine:tRNA-uridine sulfurtransferase(ATP-hydrolysing) (EC 2.8.1.4), no gene assigned.
- CoA + p-hydroxyphenylpyruvate + 2 ferredoxin (oxidized) 2[4Fe-4S] <-> CO2 + H+ + 4-Hydroxyphenylacetyl-CoA + 2 ferredoxin (reduced) 2[4Fe-4S] in the cytosol. indolepyruvate ferredoxin oxidoreductase (hydroxyphenylpyvurate), no gene assigned.
- ferredoxin (reduced) 2[4Fe-4S] <-> ferredoxin (oxidized) 2[4Fe-4S] in the cytosol. Ech Hydrogenase, no gene assigned.